Pathway: Phosphotransferase system (PTS) - Peptoniphilus harei
KEGG pathway phar02060
Organism: Peptoniphilus harei (Prokaryotes > Bacteria > other Bacillota > Peptoniphilus)
The steps and any description are KEGG's general ones. This genome's genes are matched to them by orthology.
Class: Environmental Information Processing > Membrane transport

Interactions and regulation (reference wiring, genes placed by orthology)
  lacC is linked to beta-D-Fructose 1,6-bisphosphate (relation type not given).

Genes
  crh (NCTC13077_01212): Catabolite repression HPr [K02784]
  lacC (NCTC13077_00908): Tagatose-6-phosphate kinase [K00882; EC 2.7.1.56]
